A KEGG organism pathway
Organism: Delphinus delphis (saddleback dolphin) (Eukaryotes > Animals > Mammals > Artiodactyla) (part 2 of 2)
Projected from a reference pathway through KEGG orthologs, so not all of it need apply to this organism.

## Genes
* AKT2 (132416502): (RefSeq) RAC-beta serine/threonine-protein kinase [K04456; EC 2.7.11.1]
* AKT1 (132419946): (RefSeq) RAC-alpha serine/threonine-protein kinase isoform X1 [K04456; EC 2.7.11.1]
* MECOM (132424946): (RefSeq) histone-lysine N-methyltransferase MECOM [K04462; EC 2.1.1.367]
* CHUK (132439705): (RefSeq) inhibitor of nuclear factor kappa-B kinase subunit alpha isoform X1 [K04467; EC 2.7.11.10]
* NFKB2 (132439671): nuclear factor of kappa light polypeptide gene enhancer in B-cells 2 [K04469]
* RAD51 (132420514): DNA repair protein RAD51 [K04482]
* TCF7L2 (132439596): transcription factor 7-like 2 [K04491]
* LEF1 (132425554): lymphoid enhancer-binding factor 1 [K04492]
* CTBP1 (132426221): (RefSeq) C-terminal-binding protein 1 isoform X1 [K04496; EC 1.1.1.428]
* CTBP2 (132439536): (RefSeq) C-terminal-binding protein 2 isoform X1 [K04496; EC 1.1.1.428]
* EP300 (132434106): (RefSeq) histone acetyltransferase p300 [K04498; EC 2.3.1.48]
* CREBBP (132437967): (RefSeq) CREB-binding protein isoform X1 [K04498; EC 2.3.1.48]
* SMAD2 (132436266): mothers against decapentaplegic homolog 2 [K04500]
* SMAD4 (132436288): mothers against decapentaplegic homolog 4 [K04501]
* CCND1 (132430150): G1/S-specific cyclin-D1 [K04503]
* PPARD (132432062): peroxisome proliferator-activated receptor delta [K04504]
* RHOA (132432289): Ras homolog gene family, member A [K04513]
* ROCK1 (132436174): (RefSeq) rho-associated protein kinase 1 isoform X1 [K04514; EC 2.7.11.39]
* CAMK2A (132423150): (RefSeq) calcium/calmodulin-dependent protein kinase type II subunit alpha [K04515; EC 2.7.11.17]
* CAMK2D (132426126): (RefSeq) calcium/calmodulin-dependent protein kinase type II subunit delta isoform X1 [K04515; EC 2.7.11.17]
* CAMK2B (132430883): (RefSeq) calcium/calmodulin-dependent protein kinase type II subunit beta isoform X1 [K04515; EC 2.7.11.17]
* CAMK2G (132439917): (RefSeq) calcium/calmodulin-dependent protein kinase type II subunit gamma isoform X1 [K04515; EC 2.7.11.17]
* GNB1 (132426199): guanine nucleotide-binding protein G(I)/G(S)/G(T) subunit beta-1 [K04536]
* GNB2 (132438284): guanine nucleotide-binding protein G(I)/G(S)/G(T) subunit beta-2 [K04537]
* GNB5 (132420992): guanine nucleotide-binding protein subunit beta-5 [K04539]
* GNG3 (132429996): guanine nucleotide-binding protein G(I)/G(S)/G(O) subunit gamma-3 [K04540]
* GNG4 (132439483): guanine nucleotide-binding protein G(I)/G(S)/G(O) subunit gamma-4 [K04541]
* GNG5 (132433547): guanine nucleotide-binding protein G(I)/G(S)/G(O) subunit gamma-5 [K04542]
* GNG7 (132422567): guanine nucleotide-binding protein G(I)/G(S)/G(O) subunit gamma-7 [K04543]
* GNG8 (132415820): guanine nucleotide-binding protein G(I)/G(S)/G(O) subunit gamma-8 [K04544]
* GNG10 (132427161): guanine nucleotide-binding protein G(I)/G(S)/G(O) subunit gamma-10 [K04545]
* GNG11 (132430650): guanine nucleotide-binding protein G(I)/G(S)/G(O) subunit gamma-11 [K04546]
* GNG13 (132437877): guanine nucleotide-binding protein G(I)/G(S)/G(O) subunit gamma-13 [K04547]
* GNGT1 (132430651): guanine nucleotide-binding protein G(T) subunit gamma-T1 [K04548]
* GNGT2 (132415381): guanine nucleotide-binding protein G(I)/G(S)/G(O) subunit gamma-T2 [K04549]
* BCL2L1 (132437731): (RefSeq) bcl-2-like protein 1 [K04570]
* GNAI1 (132430954): guanine nucleotide-binding protein G(i) subunit alpha [K04630]
* GNAI2 (132432317): guanine nucleotide-binding protein G(i) subunit alpha [K04630]
* GNAI3 (132434964): guanine nucleotide-binding protein G(i) subunit alpha [K04630]
* 132438430: guanine nucleotide-binding protein G(s) subunit alpha [K04632]
* GNAS (132438972): guanine nucleotide-binding protein G(s) subunit alpha [K04632]
* GNAQ (132427279): guanine nucleotide-binding protein G(q) subunit alpha [K04634]
* GNA11 (132422614): guanine nucleotide-binding protein subunit alpha-11 [K04635]
* GNA13 (132414519): guanine nucleotide-binding protein subunit alpha-13 [K04639]
* BMP4 (132419547): bone morphogenetic protein 4 isoform X1 [K04662]
* TGFBR1 (132427215): TGF-beta receptor type-1 isoform X1 [K04674; EC 2.7.11.30]
* SP1 (132433724): transcription factor Sp1 [K04684]
* 132427410: cyclin-dependent kinase inhibitor 2B [K04685]
* IFNG (132433235): interferon gamma [K04687]
* RPS6KB1 (132414081): (RefSeq) ribosomal protein S6 kinase beta-1 isoform X1 [K04688; EC 2.7.11.1]
* RPS6KB2 (132430126): (RefSeq) ribosomal protein S6 kinase beta-2 isoform X1 [K04688; EC 2.7.11.1]
* STAT3 (132414788): signal transducer and activator of transcription 3 [K04692]
* PIM1 (132432035): (RefSeq) serine/threonine-protein kinase pim-1 isoform X1 [K04702; EC 2.7.11.1]
* 132438448: LOW QUALITY PROTEIN: serine/threonine-protein kinase pim-1-like [K04702; EC 2.7.11.1]
* CBL (132429467): (RefSeq) E3 ubiquitin-protein ligase CBL [K04707; EC 2.3.2.27]
* XIAP (132418040): (RefSeq) E3 ubiquitin-protein ligase XIAP [K04725; EC 2.3.2.27]
* BID (132433392): BH3 interacting domain death agonist [K04726]
* NFKBIA (132420335): NF-kappa-B inhibitor alpha [K04734]
* RELA (132430078): transcription factor p65 [K04735]
* IL3 (132422407): interleukin-3 [K04736]
* IL3RA (132418623): interleukin-3 receptor subunit alpha [K04737]
* CSF2RB (132434050): cytokine receptor common subunit beta isoform X1 [K04738]
* IL6R (132437425): interleukin-6 receptor subunit alpha isoform X1 [K05055]
* IL6ST (132423574): interleukin-6 receptor subunit beta [K05060]
* CSF3R (132419918): granulocyte colony-stimulating factor receptor isoform X1 [K05061]
* IL12RB1 (132421840): interleukin-12 receptor subunit beta-1 [K05063]
* IL12RB2 (132432822): interleukin-12 receptor subunit beta-2 [K05064]
* IL23R (132420931): interleukin-23 receptor [K05065]
* CSF2RA (132417848): granulocyte-macrophage colony-stimulating factor receptor subunit alpha [K05066]
* IL5RA (132431737): interleukin-5 receptor subunit alpha [K05067]
* IL2RA (132419872): interleukin-2 receptor subunit alpha [K05068]
* IL2RB (132433326): interleukin-2 receptor subunit beta [K05069]
* IL2RG (132417876): cytokine receptor common subunit gamma isoform X1 [K05070]
* IL4R (132438095): interleukin-4 receptor subunit alpha isoform X1 [K05071]
* IL7R (132422282): interleukin-7 receptor subunit alpha isoform X1 [K05072]
* IL15RA (132419871): interleukin-15 receptor subunit alpha [K05074]
* IL13RA1 (132418437): interleukin-13 receptor subunit alpha-1 [K05076]
* EPOR (132422786): erythropoietin receptor [K05079]
* ERBB2 (132414458): (RefSeq) receptor tyrosine-protein kinase erbB-2 [K05083; EC 2.7.10.1]
* IGF1R (132420760): (RefSeq) insulin-like growth factor 1 receptor [K05087; EC 2.7.10.1]
* PDGFRB (132423151): (RefSeq) platelet-derived growth factor receptor beta isoform X1 [K05089; EC 2.7.10.1]
* CSF1R (132423154): macrophage colony-stimulating factor 1 receptor [K05090; EC 2.7.10.1]
* KIT (132425450): (RefSeq) mast/stem cell growth factor receptor Kit [K05091; EC 2.7.10.1]
* FLT3 (132413907): (RefSeq) receptor-type tyrosine-protein kinase FLT3 [K05092; EC 2.7.10.1]
* FGFR2 (132439565): (RefSeq) fibroblast growth factor receptor 2 isoform X3 [K05093; EC 2.7.10.1]
* FGFR3 (132426204): (RefSeq) fibroblast growth factor receptor 3 isoform X1 [K05094; EC 2.7.10.1]
* FGFR4 (132423024): (RefSeq) fibroblast growth factor receptor 4 isoform X1 [K05095; EC 2.7.10.1]
* FLT4 (132421914): (RefSeq) vascular endothelial growth factor receptor 3 isoform X1 [K05097; EC 2.7.10.1]
* MET (132431157): (RefSeq) hepatocyte growth factor receptor isoform X1 [K05099; EC 2.7.10.1]
* ALK (132435476): (RefSeq) ALK tyrosine kinase receptor [K05119; EC 2.7.10.1]
* RET (132439218): (RefSeq) proto-oncogene tyrosine-protein kinase receptor Ret isoform X1 [K05126; EC 2.7.10.1]
* IFNAR1 (132424581): interferon alpha/beta receptor 1 isoform X1 [K05130]
* IFNAR2 (132424582): interferon alpha/beta receptor 2 [K05131]
* IFNGR1 (132436896): interferon gamma receptor 1 [K05132]
* IFNGR2 (132424579): interferon gamma receptor 2 [K05133]
* IL6 (132430623): interleukin-6 isoform X1 [K05405]
* IL12A (132424233): interleukin-12 subunit alpha isoform X1 [K05406]
* 132426677: interferon alpha [K05414]
* 132426679: interferon alpha [K05414]
* 132427375: interferon alpha [K05414]
* 132427380: interferon alpha [K05414]
* 132427381: interferon alpha [K05414]
* 132427382: interferon alpha [K05414]
* 132427383: interferon alpha [K05414]
* 132427395: interferon alpha [K05414]
* 132427396: interferon alpha [K05414]
* 132427397: interferon alpha [K05414]
* 132427402: interferon alpha [K05414]
* 132427403: interferon alpha [K05414]
* IL12B (132421981): interleukin-12 subunit beta [K05425]
* IL23A (132433785): interleukin-23 subunit alpha [K05426]
* IL5 (132422102): interleukin-5 [K05428]
* IL2 (132425596): interleukin-2 [K05429]
* IL4 (132422101): interleukin-4 [K05430]
* IL7 (132413079): interleukin-7 isoform X1 [K05431]
* IL15 (132425311): interleukin-15 [K05433]
* IL13 (132423300): interleukin-13 [K05435]
* EPO (132438875): erythropoietin [K05437]
* VEGFA (132431883): vascular endothelial growth factor A [K05448]
* VEGFC (132417655): vascular endothelial growth factor C/D [K05449]
* VEGFD (132418664): vascular endothelial growth factor C/D [K05449]
* FLT3LG (132416487): fms-related tyrosine kinase 3 ligand [K05454]
* IGF1 (132433994): insulin-like growth factor 1 [K05459]
* HGF (132430960): hepatocyte growth factor [K05460]
* KITLG (132433932): KIT ligand [K05461]
* LAMC1 (132440146): laminin, gamma 1 [K05635]
* LAMB1 (132430912): laminin, beta 1 [K05636]
* LAMA1 (132435733): laminin, alpha 1/2 [K05637]
* LAMA2 (132436931): laminin, alpha 1/2 [K05637]
* NFE2L2 (132428536): nuclear factor erythroid 2-related factor 2 [K05638]
* CDH1 (132416573): (RefSeq) cadherin-1 [K05689]
* CTNNA1 (132423248): catenin alpha [K05691]
* CTNNA2 (132435288): catenin alpha [K05691]
* CTNNA3 (132439993): catenin alpha [K05691]
* FN1 (132428385): fibronectin 1 [K05717]
* ITGB1 (132421058): integrin beta 1 [K05719]
* PTK2 (132413296): (RefSeq) focal adhesion kinase 1 isoform X1 [K05725; EC 2.7.10.2]
* PLCB2 (132420504): (RefSeq) 1-phosphatidylinositol 4,5-bisphosphate phosphodiesterase beta-2 isoform X2 [K05858; EC 3.1.4.11]
* PLCB3 (132430028): (RefSeq) 1-phosphatidylinositol 4,5-bisphosphate phosphodiesterase beta-3 isoform X1 [K05858; EC 3.1.4.11]
* PLCB1 (132437790): (RefSeq) 1-phosphatidylinositol 4,5-bisphosphate phosphodiesterase beta-1 isoform X1 [K05858; EC 3.1.4.11]
* PLCB4 (132437791): (RefSeq) 1-phosphatidylinositol 4,5-bisphosphate phosphodiesterase beta-4 [K05858; EC 3.1.4.11]
* PLCG2 (132415852): (RefSeq) 1-phosphatidylinositol 4,5-bisphosphate phosphodiesterase gamma-2 [K05859; EC 3.1.4.11]
* DLL3 (132415835): delta [K06051]
* DLL4 (132420526): delta [K06051]
* DLL1 (132437195): delta [K06051]
* JAG1 (132437798): jagged-1 [K06052]
* HES1 (132424816): hairy and enhancer of split 1 [K06054]
* HES5 (132434510): hairy and enhancer of split 5 [K06055]
* HDAC1 (132429674): (RefSeq) histone deacetylase 1 isoform X1 [K06067; EC 3.5.1.98]
* HDAC2 (132436979): (RefSeq) histone deacetylase 2 [K06067; EC 3.5.1.98]
* PTCH1 (132427482): patched 1 [K06225]
* SMO (132431193): smoothened [K06226]
* SUFU (132439664): suppressor of fused [K06229]
* GLI3 (132430896): zinc finger protein GLI3 [K06230]
* HHIP (132425794): hedgehog interacting protein [K06231]
* COL4A2 (132413698): collagen type IV alpha [K06237]
* COL4A1 (132413699): collagen type IV alpha [K06237]
* COL4A6 (132418104): collagen type IV alpha [K06237]
* COL4A5 (132418438): collagen type IV alpha [K06237]
* COL4A3 (132428327): collagen type IV alpha [K06237]
* COL4A4 (132428328): collagen type IV alpha [K06237]
* LAMA3 (132436193): laminin, alpha 3/5 [K06240]
* LAMA5 (132438956): laminin, alpha 3/5 [K06240]
* LAMA4 (132437147): laminin, alpha 4 [K06241]
* LAMB2 (132432285): laminin, beta 2 [K06243]
* LAMB3 (132424269): laminin, beta 3 [K06244]
* LAMB4 (132430600): laminin, beta 4 [K06245]
* LAMC2 (132423971): laminin, gamma 2 [K06246]
* LAMC3 (132426482): laminin, gamma 3 [K06247]
* ITGA2B (132414954): integrin alpha 2B [K06476]
* ITGA2 (132423588): integrin alpha 2 [K06481]
* ITGA3 (132414851): integrin alpha 3 [K06482]
* ITGA6 (132428555): integrin alpha 6 [K06485]
* ITGAV (132428504): integrin alpha V [K06487]
* RB1 (132413943): retinoblastoma-associated protein [K06618]
* ABL1 (132426990): (RefSeq) tyrosine-protein kinase ABL1 isoform X1 [K06619; EC 2.7.10.2]
* E2F3 (132431801): transcription factor E2F3 [K06620]
* 132426682: cyclin-dependent kinase inhibitor 2A [K06621]
* CDKN1B (132433506): cyclin-dependent kinase inhibitor 1B [K06624]
* CDKN1A (132432044): cyclin-dependent kinase inhibitor 1A [K06625]
* CCNE2 (132413144): (RefSeq) G1\/S-specific cyclin-E2 [K06626]
* CCNE1 (132417084): (RefSeq) G1\/S-specific cyclin-E1 [K06626]
* CCNA1 (132413644): (RefSeq) cyclin-A1 isoform X1 [K06627]
* CCNA2 (132426144): (RefSeq) cyclin-A2 [K06627]
* MDM2 (132433874): (RefSeq) E3 ubiquitin-protein ligase Mdm2 [K06643; EC 2.3.2.27]
* DCC (132435765): deleted in colorectal carcinoma [K06765]
* FOXO1 (132413847): forkhead box protein O1 [K07201]
* MTOR (132427114): (RefSeq) serine/threonine-protein kinase mTOR [K07203; EC 2.7.11.1]
* IKBKB (132417621): (RefSeq) inhibitor of nuclear factor kappa-B kinase subunit beta isoform X1 [K07209; EC 2.7.11.10]
* IKBKG (132418542): inhibitor of nuclear factor kappa-B kinase subunit gamma [K07210]
* SLC2A1 (132431082): MFS transporter, SP family, solute carrier family 2 (facilitated glucose transporter), member 1 [K07299]
* ARHGEF12 (132429458): Rho guanine nucleotide exchange factor 12 [K07532]
* KRAS (132433553): GTPase KRas [K07827]
* NRAS (132435506): GTPase NRas [K07828]
* RALA (132430902): Ras-related protein Ral-A [K07834]
* RALB (132428734): Ras-related protein Ral-B [K07835]
* RAC2 (132434054): Ras-related C3 botulinum toxin substrate 2 [K07860]
* RAC3 (132414828): Ras-related C3 botulinum toxin substrate 3 [K07861]
* RASSF5 (132413666): Ras association domain-containing protein 5 [K08015]
* ADCY1 (132430871): (RefSeq) adenylate cyclase type 1 [K08041; EC 4.6.1.1]
* ADCY2 (132423685): (RefSeq) adenylate cyclase type 2 [K08042; EC 4.6.1.1]
* ADCY3 (132435075): (RefSeq) adenylate cyclase type 3 [K08043; EC 4.6.1.1]
* ADCY4 (132420380): (RefSeq) adenylate cyclase type 4 [K08044; EC 4.6.1.1]
* ADCY5 (132424748): (RefSeq) adenylate cyclase type 5 [K08045; EC 4.6.1.1]
* ADCY6 (132433638): (RefSeq) adenylate cyclase type 6 [K08046; EC 4.6.1.1]
* ADCY7 (132417260): (RefSeq) adenylate cyclase type 7 [K08047; EC 4.6.1.1]
* ADCY8 (132440384): (RefSeq) adenylate cyclase type 8 [K08048; EC 4.6.1.1]
* ADCY9 (132437968): (RefSeq) adenylate cyclase type 9 [K08049; EC 4.6.1.1]
* HIF1A (132420218): hypoxia-inducible factor 1 alpha [K08268]
* RUNX1 (132424565): runt-related transcription factor 1 [K08367]
* LPAR5 (132434396): lysophosphatidic acid receptor 5 [K08390]
* RXRA (132426962): retinoid X receptor alpha [K08524]
* RXRB (132432101): retinoid X receptor beta [K08525]
* RXRG (132423397): retinoid X receptor gamma [K08526]
* RARA (132414899): retinoic acid receptor alpha [K08527]
* RARB (132425133): retinoic acid receptor beta [K08528]
* PPARG (132432523): peroxisome proliferator-activated receptor gamma [K08530]
* ESR1 (132436840): estrogen receptor alpha [K08550]
* ESR2 (132420210): estrogen receptor beta [K08551]
* AR (132418629): androgen receptor [K08557]
* BIRC5 (132414434): (RefSeq) baculoviral IAP repeat-containing protein 5 [K08731]
* RALGDS (132426967): ral guanine nucleotide dissociation stimulator [K08732]
* APPL1 (132432399): DCC-interacting protein 13 alpha [K08733]
* MLH1 (132432146): DNA mismatch repair protein MLH1 [K08734]
* MSH2 (132434922): DNA mismatch repair protein MSH2 [K08735]
* MSH3 (132423458): DNA mismatch repair protein MSH3 [K08736]
* MSH6 (132434918): DNA mismatch repair protein MSH6 [K08737]
* 132424235: cytochrome c-like [K08738]
* RALBP1 (132436139): RalA-binding protein 1 [K08773]
* TGFA (132435396): transforming growth factor, alpha [K08774]
* BRCA2 (132413787): (RefSeq) breast cancer type 2 susceptibility protein [K08775]
* DAPK2 (132418852): (RefSeq) death-associated protein kinase 2 isoform X1 [K08803; EC 2.7.11.1]
* DAPK3 (132422631): (RefSeq) death-associated protein kinase 3 [K08803; EC 2.7.11.1]
* DAPK1 (132427477): (RefSeq) death-associated protein kinase 1 isoform X1 [K08803; EC 2.7.11.1]
* PIM2 (132418653): (RefSeq) serine/threonine-protein kinase pim-2 [K08806; EC 2.7.11.1]
* ARAF (132418538): (RefSeq) serine/threonine-protein kinase A-Raf isoform X1 [K08845; EC 2.7.11.1]
* BCR (132436037): (RefSeq) breakpoint cluster region protein [K08878; EC 2.7.11.1]
* CEBPA (132417171): CCAAT/enhancer binding protein (C/EBP), alpha [K09055]
* HEYL (132430617): hairy and enhancer of split related with YRPW motif [K09091]
* HEY2 (132437279): hairy and enhancer of split related with YRPW motif [K09091]
* HEY1 (132440215): hairy and enhancer of split related with YRPW motif [K09091]
* EPAS1 (132434931): hypoxia-inducible factor 2 alpha [K09095]
* ARNT (132436558): aryl hydrocarbon receptor nuclear translocator [K09097]
* NCOA1 (132435078): (RefSeq) nuclear receptor coactivator 1 isoform X1 [K09101; EC 2.3.1.48]
* CCDC6 (132440006): coiled-coil domain-containing protein 6 [K09288]
* NCOA4 (132439865): nuclear receptor coactivator 4 [K09289]
* TPM3 (132437159): tropomyosin 3 [K09290]
* TPR (132413021): nucleoprotein TPR [K09291]
* TFG (132424656): protein TFG [K09292]
* PAX8 (132434779): paired box protein 8 [K09293]
* NKX3-1 (132426780): homeobox protein Nkx-3.1 [K09348]
* E2F2 (132428293): transcription factor E2F2 [K09389]
* SPI1 (132429197): transcription factor PU.1 [K09438]
* MITF (132432449): microphthalmia-associated transcription factor [K09455]
* HSP90B1 (132434005): heat shock protein 90kDa beta [K09487]
* EGLN2 (132416756): (RefSeq) prolyl hydroxylase EGLN2 isoform X1 [K09592; EC 1.14.11.29]
* EGLN3 (132420349): (RefSeq) prolyl hydroxylase EGLN3 [K09592; EC 1.14.11.29]
* EGLN1 (132440056): (RefSeq) egl nine homolog 1 [K09592; EC 1.14.11.29]
* AGT (132440067): angiotensinogen [K09821]
* TRAF4 (132414995): TNF receptor-associated factor 4 [K09848]
* TRAF5 (132413248): TNF receptor-associated factor 5 [K09849]
* RASSF1 (132432326): Ras association domain-containing protein 1 [K09850]
* CXCL8 (132425411): interleukin-8 [K10030]
* CXCL12 (132439856): stromal cell-derived factor 1 isoform X1 [K10031]
* RUNX1T1 (132413126): CBFA2/RNUX1 translocation partner 1 [K10053]
* PML (132420837): E3 SUMO-protein ligase PML [K10054; EC 2.3.2.-]
* ZBTB16 (132429523): zinc finger and BTB domain-containing protein 16 [K10055]
* JUP (132415295): junction plakoglobin [K10056]
* PMAIP1 (132436649): phorbol-12-myristate-13-acetate-induced protein 1 [K10131]
* BBC3 (132417273): Bcl-2-binding component 3 [K10132]
* DDB2 (132429917): DNA damage-binding protein 2 [K10140]
* CCND2 (132433424): G1/S-specific cyclin-D2 [K10151]
* CCND3 (132432008): G1/S-specific cyclin-D3 [K10152]
* KEAP1 (132422760): kelch-like protein 19 [K10456]
* ZBTB17 (132427500): zinc finger and BTB domain-containing protein 17 [K10500]
* PTCH2 (132420309): patched 2 [K11101]
* TERT (132422332): (RefSeq) telomerase reverse transcriptase isoform X1 [K11126; EC 2.7.7.49]
* JAK1 (132432582): (RefSeq) tyrosine-protein kinase JAK1 [K11217; EC 2.7.10.2]
* JAK3 (132422916): (RefSeq) tyrosine-protein kinase JAK3 [K11218; EC 2.7.10.2]
* STAT1 (132428481): signal transducer and activator of transcription 1 [K11220]
* STAT2 (132433783): signal transducer and activator of transcription 2 [K11221]
* STAT4 (132428482): signal transducer and activator of transcription 4 [K11222]
* 132414189: signal transducer and activator of transcription 5A [K11223]
* 132414190: signal transducer and activator of transcription 5B [K11224]
* STAT6 (132433803): signal transducer and activator of transcription 6 [K11225]
* NCOA3 (132437496): (RefSeq) nuclear receptor coactivator 3 isoform X1 [K11256; EC 2.3.1.48]
* PTGS2 (132424082): (RefSeq) prostaglandin G/H synthase 2 [K11987; EC 1.14.99.1]
* SHH (132430838): sonic hedgehog [K11988]
* ARHGEF1 (132416917): Rho guanine nucleotide exchange factor 1 [K12330]
* ARHGEF11 (132438134): Rho guanine nucleotide exchange factor 11 [K12331]
* RASGRP2 (132430039): RAS guanyl-releasing protein 2 [K12361]
* RASGRP3 (132434995): RAS guanyl-releasing protein 3 [K12362]
* RASGRP4 (132416800): RAS guanyl-releasing protein 4 [K12363]
* NOS2 (132414758): (RefSeq) nitric oxide synthase, inducible [K13241; EC 1.14.13.39]
* TGFB1 (132416473): transforming growth factor beta-1 proprotein isoform X1 [K13375]
* TGFB2 (132415140): transforming growth factor beta-2 proprotein isoform X1 [K13376]
* TGFB3 (132419482): transforming growth factor beta-3 proprotein [K13377]
* IGF2 (132430172): insulin-like growth factor 2 [K13769]
* BAK1 (132432086): Bcl-2 homologous antagonist/killer [K14021]
* ARNT2 (132420675): aryl hydrocarbon receptor nuclear translocator 2 [K15589]
* BIRC2 (132429579): baculoviral IAP repeat-containing protein 2/3 [K16060]
* BIRC3 (132429580): baculoviral IAP repeat-containing protein 2/3 [K16060]
* BIRC7 (132438614): baculoviral IAP repeat-containing protein 7/8 [K16061]
* BCL2L11 (132435235): Bcl-2-like protein 11 [K16341]
* EDN1 (132431814): endothelin-1 [K16366]
* GLI1 (132434595): zinc finger protein GLI1 [K16797]
* GLI2 (132428226): zinc finger protein GLI2 [K16798]
* VEGFB (132430026): vascular endothelial growth factor B [K16858]
* PGF (132419488): placenta growth factor [K16859]
* PDGFB (132433343): platelet-derived growth factor subunit B [K17386]
* ROCK2 (132435116): (RefSeq) rho-associated protein kinase 2 [K17388; EC 2.7.11.39]
* E2F1 (132438531): transcription factor E2F1 [K17454]
* FGF1 (132423186): fibroblast growth factor 1 [K18496]
* FGF2 (132426146): fibroblast growth factor 2 [K18497]
* KIF7 (132420731): kinesin family member 7 [K18806]
* PLEKHG5 (132436019): pleckstrin homology domain-containing family G member 5 [K19464]
* PRKCB (132438084): (RefSeq) protein kinase C beta type isoform X1 [K19662; EC 2.7.11.13]
* PRKCG (132416660): (RefSeq) protein kinase C gamma type [K19663; EC 2.7.11.13]
* NOTCH2 (132435867): Notch 2 [K20994]
* NOTCH3 (132422954): Notch 3 [K20995]
* NOTCH4 (132432588): Notch 4 [K20996]
* BMP2 (132437787): bone morphogenetic protein 2 isoform X1 [K21283]
* JAG2 (132419942): jagged-2 [K21635]
* TXNRD3 (132432936): (RefSeq) thioredoxin reductase 3 [K22182; EC 1.8.1.9]
* TXNRD1 (132434012): (RefSeq) thioredoxin reductase 1, cytoplasmic [K22182; EC 1.8.1.9]
* TXNRD2 (132436100): (RefSeq) thioredoxin reductase 2, mitochondrial [K22182; EC 1.8.1.9]
* FGF23 (132433426): fibroblast growth factor 23 [K22428]
* FGF21 (132417134): fibroblast growth factor 21 [K22429]
* FGF19 (132430346): fibroblast growth factor 19 [K22603]
* SMAD3 (132420878): mothers against decapentaplegic homolog 3 [K23605]
* GSTP1 (132429297): (RefSeq) glutathione S-transferase P [K23790; EC 2.5.1.18]
* 132429298: glutathione S-transferase P [K23790; EC 2.5.1.18]

The pathway described above: Pathways in cancer - Delphinus delphis (saddleback dolphin)
KEGG pathway ddp05200
